Riboflavin biosynthesis in Caenispirillum bisanense

Class: Cofactor biosynthesis. Proteins placed by automatic annotation (unreviewed entries).

Sub-pathway: 2-hydroxy-3-oxobutyl phosphate from D-ribulose 5-phosphate
Step 1 of 1: 3,4-dihydroxy-2-butanone-4-phosphate synthase (EC 4.1.99.12). Genes: ribB (SAMN05421508_103429, A0A286GGJ8)
  D-ribulose 5-phosphate = (2S)-2-hydroxy-3-oxobutyl phosphate + formate + H(+) [RHEA:18457]

Sub-pathway: 5-amino-6-(D-ribitylamino)uracil from GTP
Step 1 of 4: GTP cyclohydrolase II (EC 3.5.4.25). Genes: ribA (SAMN05421508_108167, A0A286GU35)
  GTP + 4 H2O = 2,5-diamino-6-hydroxy-4-(5-phosphoribosylamino)-pyrimidine + formate + 2 phosphate + 3 H(+) [RHEA:23704]
Step 2 of 4: diaminohydroxyphosphoribosylaminopyrimidine deaminase (EC 3.5.4.26); 5-amino-6-(5-phosphoribosylamino)uracil reductase (EC 1.1.1.193). Genes: SAMN05421508_103427 (A0A286GFD9)
  2,5-diamino-6-hydroxy-4-(5-phosphoribosylamino)-pyrimidine + H2O + H(+) = 5-amino-6-(5-phospho-D-ribosylamino)uracil + NH4(+) [RHEA:21868]
  5-amino-6-(5-phospho-D-ribitylamino)uracil + NADP(+) = 5-amino-6-(5-phospho-D-ribosylamino)uracil + NADPH + H(+) [RHEA:17845]

Sub-pathway: riboflavin from 2-hydroxy-3-oxobutyl phosphate and 5-amino-6-(D-ribitylamino)uracil
Step 1 of 2: 6,7-dimethyl-8-ribityllumazine synthase (EC 2.5.1.78). Genes: ribH (SAMN05421508_103430, A0A286GFF0)
  (2S)-2-hydroxy-3-oxobutyl phosphate + 5-amino-6-(D-ribitylamino)uracil = 6,7-dimethyl-8-(1-D-ribityl)lumazine + phosphate + 2 H2O + H(+) [RHEA:26152]
